Pathway: Porphyrin metabolism - Acinetobacter piscicola
KEGG pathway apis00860
Organism: Acinetobacter piscicola (Prokaryotes > Bacteria > other Gammaproteobacteria > Acinetobacter)
Derived from the reference map by orthology, which does not show that the pathway is active here.
Only part of this genome's gene assignments is listed here.
Class: Metabolism > Metabolism of cofactors and vitamins

Porphyrins are a group of chemical compounds with the backbone ring structure consisting of four linked pyrrole units. Metal complexes of porphyrins, as well as those of corrinoids with the one-carbon shorter ring structure, play important biological roles. They include iron-containing heme, magnesium-containing chlorophyll, nickel-containing coenzyme F430 and cobalt-containing cobamide (such as vitamin B12 coenzyme) as shown in this map.

Heme biosynthesis, plants and bacteria, glutamate => heme (module M00121, partly present):
1. L-Glutamate => L-Glutamyl-tRNA(Glu). tRNA(Glu) + L-Glutamate + ATP <=> L-Glutamyl-tRNA(Glu) + Diphosphate + AMP (R05578, EC 6.1.1.17). Catalysed by glutamyl-tRNA synthetase: gltX (ACDW34_16515).
2. L-Glutamyl-tRNA(Glu) => (S)-4-Amino-5-oxopentanoate. L-Glutamyl-tRNA(Glu) + NADPH + H+ <=> (S)-4-Amino-5-oxopentanoate + tRNA(Glu) + NADP+ (R04109, EC 1.2.1.70). Catalysed by glutamyl-tRNA reductase: hemA (ACDW34_13725).
3. (S)-4-Amino-5-oxopentanoate => 5-Aminolevulinate. Reaction R02272.
4. 5-Aminolevulinate => Porphobilinogen. 2 5-Aminolevulinate <=> Porphobilinogen + 2 H2O (R00036, EC 4.2.1.24). Catalysed by porphobilinogen synthase: hemB (ACDW34_13905).
5. Porphobilinogen => Hydroxymethylbilane. 4 Porphobilinogen + H2O <=> Hydroxymethylbilane + 4 Ammonia (R00084, EC 2.5.1.61). Catalysed by hydroxymethylbilane synthase: hemC (ACDW34_01945).
6. Hydroxymethylbilane => Uroporphyrinogen III. Reaction R03165.
7. Uroporphyrinogen III => Coproporphyrinogen III. Uroporphyrinogen III <=> Coproporphyrinogen III + 4 CO2 (R03197, EC 4.1.1.37). Catalysed by uroporphyrinogen decarboxylase: hemE (ACDW34_05895).
8. Coproporphyrinogen III => Protoporphyrinogen IX. Coproporphyrinogen III + Oxygen <=> Protoporphyrinogen IX + 2 CO2 + 2 H2O (R03220, EC 1.3.3.3). Catalysed by coproporphyrinogen III oxidase: hemF (ACDW34_02380).
9. Protoporphyrinogen IX => Protoporphyrin. Reaction R03222 or R09489 or R12605.
10. Protoporphyrin => Heme. Reaction R00310.

Siroheme biosynthesis, glutamyl-tRNA => siroheme (module M00846, partly present):
1. L-Glutamyl-tRNA(Glu) => (S)-4-Amino-5-oxopentanoate. Reaction R04109 (hemA), as in step 2 of module M00121.
2. (S)-4-Amino-5-oxopentanoate => 5-Aminolevulinate. Reaction R02272.
3. 5-Aminolevulinate => Porphobilinogen. Reaction R00036 (hemB), as in step 4 of module M00121.
4. Porphobilinogen => Hydroxymethylbilane. Reaction R00084 (hemC), as in step 5 of module M00121.
5. Hydroxymethylbilane => Uroporphyrinogen III. Reaction R03165.
6. Uroporphyrinogen III => Precorrin 2. 2 S-Adenosyl-L-methionine + Uroporphyrinogen III <=> 2 S-Adenosyl-L-homocysteine + Precorrin 2 (R03194, EC 2.1.1.107). Catalysed by uroporphyrin-III C-methyltransferase / precorrin-2 dehydrogenase / sirohydrochlorin ferrochelatase: cysG (ACDW34_05230).
7. Precorrin 2 => Sirohydrochlorin. Precorrin 2 + NAD+ <=> Sirohydrochlorin + NADH + H+ (R03947, EC 1.3.1.76). Catalysed by uroporphyrin-III C-methyltransferase / precorrin-2 dehydrogenase / sirohydrochlorin ferrochelatase: cysG.
8. Sirohydrochlorin => Siroheme. Siroheme + 2 H+ <=> Fe2+ + Sirohydrochlorin (R02864, EC 4.99.1.4). Catalysed by uroporphyrin-III C-methyltransferase / precorrin-2 dehydrogenase / sirohydrochlorin ferrochelatase: cysG.

Further reactions:
Adenosyl cobinamide => Adenosyl cobinamide phosphate. Adenosyl cobinamide + ATP <=> Adenosyl cobinamide phosphate + ADP (R05221, EC 2.7.1.156). Catalysed by adenosylcobinamide kinase / adenosylcobinamide-phosphate guanylyltransferase: cobU (ACDW34_10100).
Adenosyl cobinamide => Adenosyl cobinamide phosphate. Adenosyl cobinamide + GTP <=> Adenosyl cobinamide phosphate + GDP (R06558, EC 2.7.1.156). Catalysed by adenosylcobinamide kinase / adenosylcobinamide-phosphate guanylyltransferase: cobU.
Adenosyl cobinamide phosphate => Adenosine-GDP-cobinamide. Adenosyl cobinamide phosphate + GTP <=> Adenosine-GDP-cobinamide + Diphosphate (R05222, EC 2.7.7.62). Catalysed by adenosylcobinamide kinase / adenosylcobinamide-phosphate guanylyltransferase: cobU.
Dimethylbenzimidazole => N1-(5-Phospho-alpha-D-ribosyl)-5,6-dimethylbenzimidazole. Nicotinate D-ribonucleotide + Dimethylbenzimidazole <=> Nicotinate + N1-(5-Phospho-alpha-D-ribosyl)-5,6-dimethylbenzimidazole + H+ (R04148, EC 2.4.2.21). Catalysed by nicotinate-nucleotide--dimethylbenzimidazole phosphoribosyltransferase: cobT (ACDW34_10095).
Uroporphyrinogen I => Coproporphyrinogen I. Uroporphyrinogen I <=> Coproporphyrinogen I + 4 CO2 (R04972, EC 4.1.1.37). Catalysed by uroporphyrinogen decarboxylase: hemE.
Fe2+ => Fe3+. Oxygen + 4 Fe2+ + 4 H+ <=> 4 Fe3+ + 2 H2O (R00078, EC 1.16.3.1). Catalysed by bacterioferritin: bfr (ACDW34_04170), bfr (ACDW34_16140).
Heme => Heme O. Heme + H2O + trans,trans-Farnesyl diphosphate <=> Heme O + Diphosphate (R07411, EC 2.5.1.141). Catalysed by heme o synthase: cyoE (ACDW34_11820).
